A KEGG organism pathway
Organism: Streptomyces yangpuensis (Prokaryotes > Bacteria > Actinomycetota > Streptomyces)
Genes are placed on KEGG's reference pathway by orthology. The organism may not use every step.

Reactions:
- cis-4-Hydroxy-D-proline => 1-Pyrroline-4-hydroxy-2-carboxylate. cis-4-Hydroxy-D-proline + Acceptor <=> 1-Pyrroline-4-hydroxy-2-carboxylate + Reduced acceptor (R11428, EC 1.5.99.-). Catalysed by D-hydroxyproline dehydrogenase subunit beta: NRK68_26430; D-hydroxyproline dehydrogenase subunit alpha: NRK68_26440.
- 1-Pyrroline-4-hydroxy-2-carboxylate => 2,5-Dioxopentanoate. 1-Pyrroline-4-hydroxy-2-carboxylate + H2O <=> 2,5-Dioxopentanoate + Ammonia (R02280, EC 3.5.4.22). Catalysed by 1-pyrroline-4-hydroxy-2-carboxylate deaminase: NRK68_26445.
- D-Arginine => D-Ornithine. D-Arginine + H2O <=> D-Ornithine + Urea (R02458, EC 3.5.3.10). Catalysed by guanidinobutyrase / D-arginase: speB (NRK68_12270).
- L-Alanine <=> D-Alanine (R00401, EC 5.1.1.1). Catalysed by alanine racemase: alr (NRK68_20390).
- D-Alanine => D-Alanyl-D-alanine. ATP + 2 D-Alanine <=> ADP + Orthophosphate + D-Alanyl-D-alanine (R01150, EC 6.3.2.4). Catalysed by D-alanine-D-alanine ligase: NRK68_24445.
- D-Glutamine => D-Glutamate. D-Glutamine + H2O <=> D-Glutamate + Ammonia (R01579, EC 3.5.1.2). Catalysed by glutaminase: NRK68_19675; phosphoribosylformylglycinamidine synthase subunit PurQ / glutaminase: purQ (NRK68_16235), purQ (NRK68_22025).
- D-Glutamate => UDP-N-acetylmuramoyl-L-alanyl-D-glutamate. ATP + UDP-N-acetylmuramoyl-L-alanine + D-Glutamate <=> ADP + Orthophosphate + UDP-N-acetylmuramoyl-L-alanyl-D-glutamate (R02783, EC 6.3.2.9). Catalysed by UDP-N-acetylmuramoylalanine--D-glutamate ligase: murD (NRK68_09460).
- L-Glutamate <=> D-Glutamate (R00260, EC 5.1.1.3). Catalysed by glutamate racemase: NRK68_03975.
- L-Proline <=> D-Proline (R01255, EC 5.1.1.4). Catalysed by proline racemase: NRK68_26450, NRK68_26455.
- LL-2,6-Diaminoheptanedioate <=> meso-2,6-Diaminoheptanedioate (R02735, EC 5.1.1.7). Catalysed by diaminopimelate epimerase: dapF (NRK68_25510).
- meso-2,6-Diaminoheptanedioate => L-Lysine. meso-2,6-Diaminoheptanedioate <=> L-Lysine + CO2 (R00451, EC 4.1.1.20). Catalysed by diaminopimelate decarboxylase: NRK68_13585, lysA (NRK68_23410), lysA (NRK68_30850), NRK68_35095.

Name of this pathway: D-Amino acid metabolism - Streptomyces yangpuensis
KEGG pathway syan00470
Class: Metabolism > Metabolism of other amino acids
